Organism: Rattus norvegicus (translated from human by orthology)

Regulation collected from pathway and interaction resources:
- A0A0G2JSI8 regulates transcription of [this gene product] [HTRIdb; PMID 20610535]

Target: Tpcn1
Identifier: A0A0G2K2X9